arachidonate metabolites biosynthesis in Hypericibacter adhaerens
Subsystem of Hypericibacter-adhaerens (paromita98/RECONSTRUCTION-OF-GENOME-SCALE-METABOLIC-MODEL), a genome-scale metabolic model of Hypericibacter adhaerens. It holds 3 reactions and 4 genes.

1. leukotriene-C4 hydrolase (rxn02727_c0), EC 2.3.2.2
   H2O + Leukotriene C4 <-> L-Glutamate + LTD4  (cytosol)
   Genes: NZ_CP042582_1_3180995_3179436 or NZ_CP042582_1_590370_588928 or NZ_CP042582_1_771202_772773
   KEGG R09875; MetaNetX MNXR113275

2. (15S)-15-Hydroxy-5,8,11-cis-13-trans-icosatetraenoate:NAD+ 15-oxidoreductase (rxn03112_c0), EC 1.1.1.232
   NAD + 15(S)-HETE <-> H+ + NADH + 15-OxoETE  (cytosol)
   Genes: NZ_CP042582_1_4235588_4234395
   KEGG R04517; MetaNetX MNXR108941

3. (15S)-15-Hydroxy-5,8,11-cis-13-trans-icosatetraenoate:NADP+ 15-oxidoreductase (rxn03113_c0), EC 1.1.1.232
   NADP + 15(S)-HETE <-> H+ + NADPH + 15-OxoETE  (cytosol)
   Genes: NZ_CP042582_1_4235588_4234395
   KEGG R04518; MetaNetX MNXR108942

Genes: NZ_CP042582_1_3180995_3179436, NZ_CP042582_1_590370_588928, NZ_CP042582_1_771202_772773, NZ_CP042582_1_4235588_4234395